MapMan bin: Carbohydrate metabolism > plastidial glycolysis > triosephosphate isomerase
Species: Phyllostachys edulis
Database: MapMan bin assignment (PLAZA 5.0)
Identifier: 3.12.3
Parent bin: Carbohydrate metabolism > plastidial glycolysis

Genes assigned to this bin (3):
- PH02Gene05123
- PH02Gene07927
- PH02Gene31528
